Pathway: Ascorbate and aldarate metabolism - Archangium gephyra
KEGG pathway age00053
Organism: Archangium gephyra (Prokaryotes > Bacteria > Myxococcota > Archangium)
Derived from the reference map by orthology, which does not show that the pathway is active here.
Class: Metabolism > Carbohydrate metabolism

[UDP-GlcA/GalA biosynthesis, UDP-Glc => UDP-GlcA => UDP-GalA (module M00999, complete in this genome)]
Step 1: UDP-glucose => UDP-glucuronate. UDP-glucose + H2O + 2 NAD+ <=> UDP-glucuronate + 2 NADH + 2 H+ (R00286, EC 1.1.1.22). Catalysed by UDPglucose 6-dehydrogenase: AA314_02139.
Step 2: UDP-glucuronate <=> UDP-D-galacturonate (R01385, EC 5.1.3.6). Catalysed by UDP-glucuronate 4-epimerase: AA314_05840.

[Further reactions]
* D-Glucuronolactone <=> D-Glucarate. D-Glucuronolactone + NAD+ + 2 H2O <=> D-Glucarate + NADH + H+ (R02957, EC 1.2.1.3). Catalysed by aldehyde dehydrogenase (NAD+): AA314_01577, AA314_08033.
* 2,5-Dioxopentanoate <=> 2-Oxoglutarate. 2,5-Dioxopentanoate + NADP+ + H2O <=> 2-Oxoglutarate + NADPH + H+ (R00264, EC 1.2.1.3). Catalysed by aldehyde dehydrogenase (NAD+): AA314_01577, AA314_08033.

[Modules complete in this genome]
* UDP-GlcA/GalA biosynthesis, UDP-Glc => UDP-GlcA => UDP-GalA (M00999)
